Organism: Companilactobacillus paralimentarius DSM 13238 = JCM 10415. Proteins placed by automatic annotation (unreviewed entries).

Sub-pathway: carbamoyl phosphate from bicarbonate
Step 1 of 1: carbamoyl-phosphate synthase (glutamine-hydrolyzing) (EC 6.3.5.5). Genes: carA (FD33_GL001372, A0A0R1PID3)
  hydrogencarbonate + L-glutamine + 2 ATP + H2O = carbamoyl phosphate + L-glutamate + 2 ADP + phosphate + 2 H(+) [RHEA:18633]
  L-glutamine + H2O = L-glutamate + NH4(+) [RHEA:15889]
Step 1 of 1: carbamoyl-phosphate synthase (glutamine-hydrolyzing) (EC 6.3.5.5); carbamoyl-phosphate synthase (ammonia) (EC 6.3.4.16). Genes: carB (FD33_GL001371, A0A0R1PHT7)
  hydrogencarbonate + L-glutamine + 2 ATP + H2O = carbamoyl phosphate + L-glutamate + 2 ADP + phosphate + 2 H(+) [RHEA:18633]
  hydrogencarbonate + NH4(+) + 2 ATP = carbamoyl phosphate + 2 ADP + phosphate + 2 H(+) [RHEA:18029]

Pathway: L-arginine biosynthesis (amino-acid biosynthesis) in Companilactobacillus paralimentarius DSM 13238 = JCM 10415.
